Gut microbiome atlas model msp_1245: Histidine metabolism
Organism: Parvimonas sp. KA00067 (metagenomic species pangenome msp_1245)
5 reactions.
The model file names no subsystems; reactions are grouped by the subsystem or pathway that their identifiers have in BiGG, VMH, KEGG or MetaCyc, so a group may be only a fragment of its pathway.

1. 4-imidazolone-5-propanoate amidohydrolase (rxn01642), EC 3.5.2.7
   H2O + 4-Imidazolone-5-propanoate -> N-Formimino-L-glutamate  (cytosol)

2. 5-Formiminotetrahydrofolate:L-glutamate N-formiminotransferase (rxn01641), EC 2.1.2.5
   L-Glutamate + 5-Formiminotetrahydrofolate <-> Tetrahydrofolate + N-Formimino-L-glutamate  (cytosol)

3. L-Histidinol-phosphate phosphohydrolase (rxn02160), EC 3.1.3.15
   H2O + L-histidinol-phosphate -> Phosphate + H+ + L-Histidinol  (cytosol)

4. 5-Amino-2-oxopentanoate:2-oxoglutarate aminotransferase (rxn02320), EC 2.6.1.9
   2-Oxoglutarate + L-histidinol-phosphate <-> L-Glutamate + imidazole acetol-phosphate  (cytosol)

5. Imidazole-glycerol-3-phosphate synthase (rxn03135), EC 2.4.2.-, 4.1.3.-, 4.3.2.10
   L-Glutamine + phosphoribulosylformimino-AICAR-phosphate -> L-Glutamate + H+ + D-erythro-imidazol-glycerol-phosphate + AICAR  (cytosol)